# Cholinergic synapse - Piliocolobus tephrosceles (Ugandan red Colobus)
KEGG pathway pteh04725
Organism: Piliocolobus tephrosceles (Ugandan red Colobus) (Eukaryotes > Animals > Mammals > Primates)
The steps and any description are KEGG's general ones. This genome's genes are matched to them by orthology.
Class: Organismal Systems > Nervous system

Acetylcholine (ACh) is a neurotransmitter widely distributed in the central (and also peripheral, autonomic and enteric) nervous system (CNS). In the CNS, ACh facilitates many functions, such as learning, memory, attention and motor control. When released in the synaptic cleft, ACh binds to two distinct types of receptors: Ionotropic nicotinic acetylcholine receptors (nAChR) and metabotropic muscarinic acetylcholine receptors (mAChRs). The activation of nAChR by ACh leads to the rapid influx of Na+ and Ca2+ and subsequent cellular depolarization. Activation of mAChRs is relatively slow (milliseconds to seconds) and, depending on the subtypes present (M1-M5), they directly alter cellular homeostasis of phospholipase C, inositol trisphosphate, cAMP, and free calcium. In the cleft, ACh may also be hydrolyzed by acetylcholinesterase (AChE) into choline and acetate. The choline derived from ACh hydrolysis is recovered by a presynaptic high-affinity choline transporter (CHT).

Interactions and regulation (reference wiring, genes placed by orthology):
- Calcium cation activates PRKCA/PRKCB/PRKCG.
- Acetylcholine activates CHRM2, CHRM4, CHRNA7, CHRM1/CHRM3/CHRM5, CHRM5, CHRM3, CHRM1 and CHRNA7 group (CHRNA7, CHRNA4, CHRNB2, CHRNA3, CHRNB4, CHRNA6).
- CHRM2 activates GNAI1 group (GNAI1, GNAI2, GNAI3, GNAO1, GNB1, GNB2, GNB3, GNB4, GNB5, GNG2, GNG3, GNG4, GNG5, GNG7, GNG10, GNG12, GNG13, GNGT2, 111551379 [GNG11], 111552373 [GNG11]).
- GNAI1 group inhibits CACNA1A/CACNA1B.
- CHRM4 activates GNAI1 group.
- CHRM1 activates GNA11/111543374 [GNAQ].
- GNA11/111543374 [GNAQ] activates PLCB3 group (PLCB3, PLCB2, PLCB4, PLCB1).
- PLCB3 group activates D-myo-Inositol 1,4,5-trisphosphate and Diacylglycerol.
- Diacylglycerol activates PRKCA/PRKCB/PRKCG.
- D-myo-Inositol 1,4,5-trisphosphate activates ITPR1/ITPR2/ITPR3.
- CHRM3 activates GNA11/111543374 [GNAQ].
- CHRM5 activates GNA11/111543374 [GNAQ].
- GNAI1 group activates KCNJ3/KCNJ6 and PIK3CG/PIK3R6/PIK3R5.
- GNAI1 group inhibits ADCY2 group (ADCY2, ADCY3, ADCY4, ADCY5, ADCY6, ADCY7, ADCY8, ADCY9).
- PIK3CG/PIK3R6/PIK3R5 indirectly activates KRAS/NRAS.
- KRAS/NRAS indirectly activates MAP2K1.
- MAP2K1 activates MAPK3/MAPK1 by phosphorylation.
- MAPK3/MAPK1 activates FOS.
- ADCY2 group activates 3',5'-Cyclic AMP.
- 3',5'-Cyclic AMP activates PRKACA/PRKACB/PRKACG.
- PRKACA/PRKACB/PRKACG activates Sodium cation/Calcium cation.
- PRKACA/PRKACB/PRKACG activates ADCY2 group.
- PRKACA/PRKACB/PRKACG indirectly activates MAPK3/MAPK1.
- Sodium cation/Calcium cation activates CAMK2G group (CAMK2G, CAMK2D, CAMK2B, CAMK2A, CAMK4) and FYN.
- FYN activates PIK3CA group (PIK3CA, PIK3CB, PIK3CD, PIK3R1, PIK3R3, PIK3R2).
- PIK3CA group activates AKT1/AKT3/AKT2 by phosphorylation.
- AKT1/AKT3/AKT2 activates BCL2.
- CAMK2G group indirectly activates MAPK3/MAPK1.
- MAPK3/MAPK1 indirectly activates CREB1 group (CREB1, ATF4, CREB3L3, CREB3L2, CREB3, CREB3L4, CREB3L1, CREB5, 111548140 [ATF4]).
- CHRNA7 group activates JAK2.
- JAK2 activates PIK3CA group.

Genes:
- CHAT (111554547): LOW QUALITY PROTEIN: choline O-acetyltransferase [K00623; EC 2.3.1.6]
- PIK3CA (111521403): phosphatidylinositol 4,5-bisphosphate 3-kinase catalytic subunit alpha isoform [K00922; EC 2.7.1.153]
- PIK3CB (111523340): phosphatidylinositol 4,5-bisphosphate 3-kinase catalytic subunit beta isoform [K00922; EC 2.7.1.153]
- PIK3CD (111544647): phosphatidylinositol 4,5-bisphosphate 3-kinase catalytic subunit delta isoform isoform X1 [K00922; EC 2.7.1.153]
- ACHE (111530181): acetylcholinesterase isoform X1 [K01049; EC 3.1.1.7]
- BCL2 (111528437): apoptosis regulator Bcl-2 isoform X1 [K02161]
- PIK3R1 (111539891): phosphatidylinositol 3-kinase regulatory subunit alpha isoform X1 [K02649]
- PIK3R3 (111548774): phosphatidylinositol 3-kinase regulatory subunit gamma [K02649]
- PIK3R2 (111554247): phosphatidylinositol 3-kinase regulatory subunit beta [K02649]
- PRKCA (111542503): protein kinase C alpha type isoform X1 [K02677; EC 2.7.11.13]
- CHRM1 (111522344): muscarinic acetylcholine receptor M1 [K04129]
- CHRM2 (111524771): muscarinic acetylcholine receptor M2 [K04130]
- CHRM3 (111545229): muscarinic acetylcholine receptor M3 [K04131]
- CHRM4 (111544991): muscarinic acetylcholine receptor M4 [K04132]
- CHRM5 (111554580): muscarinic acetylcholine receptor M5 [K04133]
- CACNA1A (111523866): voltage-dependent P/Q-type calcium channel subunit alpha-1A isoform X1 [K04344]
- PRKACA (111523821): LOW QUALITY PROTEIN: cAMP-dependent protein kinase catalytic subunit alpha [K04345; EC 2.7.11.11]
- PRKACB (111540404): cAMP-dependent protein kinase catalytic subunit beta isoform X1 [K04345; EC 2.7.11.11]
- PRKACG (111543418): cAMP-dependent protein kinase catalytic subunit gamma isoform X1 [K04345; EC 2.7.11.11]
- GNG12 (111541090): guanine nucleotide-binding protein G(I)/G(S)/G(O) subunit gamma-12 [K04347]
- MAP2K1 (111548354): dual specificity mitogen-activated protein kinase kinase 1 [K04368; EC 2.7.12.2]
- MAPK3 (111525729): mitogen-activated protein kinase 3 isoform X1 [K04371; EC 2.7.11.24]
- MAPK1 (111530673): mitogen-activated protein kinase 1 [K04371; EC 2.7.11.24]
- 111548140: cyclic AMP-dependent transcription factor ATF-4 [K04374]
- ATF4 (111548991): cyclic AMP-dependent transcription factor ATF-4 [K04374]
- FOS (111521118): proto-oncogene c-Fos [K04379]
- JAK2 (111543300): tyrosine-protein kinase JAK2 isoform X1 [K04447; EC 2.7.10.2]
- AKT1 (111538340): RAC-alpha serine/threonine-protein kinase [K04456; EC 2.7.11.1]
- AKT3 (111545216): RAC-gamma serine/threonine-protein kinase isoform X1 [K04456; EC 2.7.11.1]
- AKT2 (111554120): RAC-beta serine/threonine-protein kinase isoform X1 [K04456; EC 2.7.11.1]
- CAMK2G (111537843): calcium/calmodulin-dependent protein kinase type II subunit gamma isoform X1 [K04515; EC 2.7.11.17]
- CAMK2D (111547908): calcium/calmodulin-dependent protein kinase type II subunit delta isoform X1 [K04515; EC 2.7.11.17]
- CAMK2B (111552236): calcium/calmodulin-dependent protein kinase type II subunit beta isoform X1 [K04515; EC 2.7.11.17]
- CAMK2A (111552636): calcium/calmodulin-dependent protein kinase type II subunit alpha isoform X1 [K04515; EC 2.7.11.17]
- GNAO1 (111541259): guanine nucleotide-binding protein G(o) subunit alpha isoform X1 [K04534]
- GNB1 (111544570): guanine nucleotide-binding protein G(I)/G(S)/G(T) subunit beta-1 [K04536]
- GNB2 (111530203): guanine nucleotide-binding protein G(I)/G(S)/G(T) subunit beta-2 [K04537]
- GNB4 (111521415): guanine nucleotide-binding protein subunit beta-4 [K04538]
- GNB5 (111552767): guanine nucleotide-binding protein subunit beta-5 isoform X1 [K04539]
- GNG3 (111522414): guanine nucleotide-binding protein G(I)/G(S)/G(O) subunit gamma-3 [K04540]
- GNG4 (113224997): guanine nucleotide-binding protein G(I)/G(S)/G(O) subunit gamma-4 [K04541]
- GNG5 (111540329): guanine nucleotide-binding protein G(I)/G(S)/G(O) subunit gamma-5 [K04542]
- GNG7 (111534550): guanine nucleotide-binding protein G(I)/G(S)/G(O) subunit gamma-7 [K04543]
- GNG10 (111535694): guanine nucleotide-binding protein G(I)/G(S)/G(O) subunit gamma-10 [K04545]
- 111551379: guanine nucleotide-binding protein G(I)/G(S)/G(O) subunit gamma-11 [K04546]
- 111552373: guanine nucleotide-binding protein G(I)/G(S)/G(O) subunit gamma-11 [K04546]
- GNG13 (111524122): guanine nucleotide-binding protein G(I)/G(S)/G(O) subunit gamma-13 [K04547]
- GNGT2 (111537549): guanine nucleotide-binding protein G(I)/G(S)/G(O) subunit gamma-T2 [K04549]
- GNAI1 (111552452): guanine nucleotide-binding protein G(i) subunit alpha-1 [K04630]
- GNAI2 (111555442): guanine nucleotide-binding protein G(i) subunit alpha-2 [K04630]
- GNAI3 (111556065): guanine nucleotide-binding protein G(i) subunit alpha [K04630]
- 111543374: guanine nucleotide-binding protein G(q) subunit alpha [K04634]
- GNA11 (111520693): guanine nucleotide-binding protein subunit alpha-11 [K04635]
- CHRNA3 (111528848): neuronal acetylcholine receptor subunit alpha-3 [K04805]
- CHRNA4 (111520498): neuronal acetylcholine receptor subunit alpha-4 isoform X2 [K04806]
- CHRNA6 (111544087): neuronal acetylcholine receptor subunit alpha-6 isoform X1 [K04808]
- CHRNA7 (111528821): neuronal acetylcholine receptor subunit alpha-7 isoform X1 [K04809]
- CHRNB2 (111543725): neuronal acetylcholine receptor subunit beta-2 [K04813]
- CHRNB4 (111528851): neuronal acetylcholine receptor subunit beta-4 [K04815]
- CACNA1B (111553106): voltage-dependent N-type calcium channel subunit alpha-1B isoform X1 [K04849]
- CACNA1C (111520328): voltage-dependent L-type calcium channel subunit alpha-1C [K04850]
- CACNA1D (111524370): voltage-dependent L-type calcium channel subunit alpha-1D isoform X1 [K04851]
- CACNA1S (111550963): voltage-dependent L-type calcium channel subunit alpha-1S [K04857]
- KCNQ1 (111520587): potassium voltage-gated channel subfamily KQT member 1 isoform X1 [K04926]
- KCNQ2 (111520499): potassium voltage-gated channel subfamily KQT member 2 isoform X1 [K04927]
- KCNQ3 (111549756): potassium voltage-gated channel subfamily KQT member 3 [K04928]
- KCNQ4 (111548816): potassium voltage-gated channel subfamily KQT member 4 [K04929]
- KCNQ5 (111547436): potassium voltage-gated channel subfamily KQT member 5 [K04930]
- ITPR1 (111546970): inositol 1,4,5-trisphosphate receptor type 1 isoform X1 [K04958]
- ITPR2 (111540617): inositol 1,4,5-trisphosphate receptor type 2 isoform X1 [K04959]
- ITPR3 (111543148): inositol 1,4,5-trisphosphate receptor type 3 [K04960]
- KCNJ2 (111542475): inward rectifier potassium channel 2 [K04996]
- KCNJ3 (111546194): G protein-activated inward rectifier potassium channel 1 isoform X1 [K04997]
- KCNJ4 (111549016): inward rectifier potassium channel 4 [K04998]
- KCNJ6 (111524327): G protein-activated inward rectifier potassium channel 2 [K05000]
- 111526938: ATP-sensitive inward rectifier potassium channel 12 [K05005]
- KCNJ14 (111520001): ATP-sensitive inward rectifier potassium channel 14 [K05007]
- FYN (111547323): tyrosine-protein kinase Fyn isoform X1 [K05703; EC 2.7.10.2]
- PLCB3 (111522292): 1-phosphatidylinositol 4,5-bisphosphate phosphodiesterase beta-3 [K05858; EC 3.1.4.11]
- PLCB2 (111524236): 1-phosphatidylinositol 4,5-bisphosphate phosphodiesterase beta-2 isoform X1 [K05858; EC 3.1.4.11]
- PLCB4 (111546451): 1-phosphatidylinositol 4,5-bisphosphate phosphodiesterase beta-4 [K05858; EC 3.1.4.11]
- PLCB1 (111546452): 1-phosphatidylinositol 4,5-bisphosphate phosphodiesterase beta-1 isoform X1 [K05858; EC 3.1.4.11]
- CAMK4 (111542684): calcium/calmodulin-dependent protein kinase type IV isoform X1 [K05869; EC 2.7.11.17]
- CREB1 (111547676): cyclic AMP-responsive element-binding protein 1 isoform X1 [K05870]
- GNB3 (111555925): guanine nucleotide-binding protein G(I)/G(S)/G(T) subunit beta-3 [K07825]
- GNG2 (111549428): guanine nucleotide-binding protein G(I)/G(S)/G(O) subunit gamma-2 [K07826]
- KRAS (111540622): GTPase KRas isoform X1 [K07827]
- NRAS (111549619): GTPase NRas [K07828]
- ADCY2 (111546755): adenylate cyclase type 2 [K08042; EC 4.6.1.1]
- ADCY3 (111554419): adenylate cyclase type 3 isoform X1 [K08043; EC 4.6.1.1]
- ADCY4 (111552878): adenylate cyclase type 4 isoform X1 [K08044; EC 4.6.1.1]
- ADCY5 (111544335): adenylate cyclase type 5 [K08045; EC 4.6.1.1]
- ADCY6 (111542054): adenylate cyclase type 6 isoform X1 [K08046; EC 4.6.1.1]
- ADCY7 (111541238): adenylate cyclase type 7 isoform X1 [K08047; EC 4.6.1.1]
- ADCY8 (111549769): adenylate cyclase type 8 isoform X1 [K08048; EC 4.6.1.1]
- ADCY9 (111551667): adenylate cyclase type 9 isoform X1 [K08049; EC 4.6.1.1]
- CREB5 (111551841): cyclic AMP-responsive element-binding protein 5 isoform X1 [K09047]
- CREB3L3 (111521981): cyclic AMP-responsive element-binding protein 3-like protein 3 isoform X1 [K09048]
- CREB3L2 (111524755): cyclic AMP-responsive element-binding protein 3-like protein 2 [K09048]
- CREB3 (111536760): cyclic AMP-responsive element-binding protein 3 [K09048]
- CREB3L4 (111543707): cyclic AMP-responsive element-binding protein 3-like protein 4 [K09048]
- CREB3L1 (111544982): cyclic AMP-responsive element-binding protein 3-like protein 1 [K09048]
- SLC5A7 (111528435): solute carrier family 5 (high affinity choline transporter), member 7 [K14387]
- SLC18A3 (111554548): MFS transporter, DHA1 family, solute carrier family 18 (vesicular acetylcholine transporter), member A3 [K14636]
- PRKCB (111524197): protein kinase C beta type isoform X1 [K19662; EC 2.7.11.13]
- PRKCG (111530493): protein kinase C gamma type isoform X1 [K19663; EC 2.7.11.13]
- PIK3CG (111520385): phosphatidylinositol 4,5-bisphosphate 3-kinase catalytic subunit gamma isoform [K21289; EC 2.7.1.153]
- PIK3R6 (111525462): phosphoinositide 3-kinase regulatory subunit 6 isoform X1 [K21290]
- PIK3R5 (111525465): phosphoinositide 3-kinase regulatory subunit 5 isoform X1 [K21290]
